Photosynthesis > photophosphorylation > photosystem II > assembly > assembly factor (HCF136)
Daucus carota, MapMan bin assignment (PLAZA 5.0)

Identifier: 1.1.1.3.5
Parent bin: Photosynthesis > photophosphorylation > photosystem II > assembly

Genes assigned to this bin (1):
- DCAR_002576
